MapMan bin: Chromatin organisation > nucleosome remodeling > other chromatin remodeling activities > SSO1653-like group
Species: Lotus japonicus
Database: MapMan bin assignment (PLAZA 5.0)
Identifier: 12.4.8.2
Parent bin: Chromatin organisation > nucleosome remodeling > other chromatin remodeling activities
Child terms with annotated genes: Chromatin organisation > nucleosome remodeling > other chromatin remodeling activities > SSO1653-like group > chromatin remodeling factor (SHPRH) (3); Chromatin organisation > nucleosome remodeling > other chromatin remodeling activities > SSO1653-like group > chromatin remodeling factor (Mot1) (1); Chromatin organisation > nucleosome remodeling > other chromatin remodeling activities > SSO1653-like group > chromatin remodeling factor (ERCC6) (4)

Chromatin organisation > nucleosome remodeling > other chromatin remodeling activities > SSO1653-like group > chromatin remodeling factor (SHPRH) (3):
LjContig00408g0021693 Lj3g0017403 LjContig00408g0012805

Chromatin organisation > nucleosome remodeling > other chromatin remodeling activities > SSO1653-like group > chromatin remodeling factor (Mot1) (1):
Lj3g0018732

Chromatin organisation > nucleosome remodeling > other chromatin remodeling activities > SSO1653-like group > chromatin remodeling factor (ERCC6) (4):
Lj3g0003116 Lj4g0008367 Lj4g0017230 Lj5g0019569
